PlantSEED subsystem: Ubiquinone biosynthesis

Organism: Solanum tuberosum. PlantSEED functional roles with their genes and reactions; genes were assigned by protein similarity to curated Arabidopsis enzymes.

Solanesyl diphosphate synthase (EC 2.5.1.85)
  genes: PGSC0003DMP400012558
  Isopentenyldiphosphate + pendp => PPi + all-trans-Hexaprenyl diphosphate
  Isopentenyldiphosphate + Geranylgeranyl diphosphate => PPi + pendp
  Isopentenyldiphosphate + Solanesyl diphosphate => PPi + all trans Decaprenyl diphosphate
  Isopentenyldiphosphate + Farnesylfarnesylgeraniol => PPi + Solanesyl diphosphate
  Isopentenyldiphosphate + Farnesyldiphosphate => PPi + Geranylgeranyl diphosphate
  Isopentenyldiphosphate + all-trans-Heptaprenyl diphosphate => PPi + Farnesylfarnesylgeraniol
  Isopentenyldiphosphate + all-trans-Hexaprenyl diphosphate => PPi + all-trans-Heptaprenyl diphosphate
4-hydroxybenzoate polyprenyltransferase (EC 2.5.1.39)
  genes: PGSC0003DMP400042372
  4-Hydroxybenzoate + Solanesyl diphosphate => PPi + Nonaprenyl-4-hydroxybenzoate
Ubiquinone biosynthesis monooxygenase COQ6 (EC 1.14.13.-), required for C5-hydroxylation step
  genes: PGSC0003DMP400051597
  NADPH + O2 + H+ + Nonaprenyl-4-hydroxybenzoate => H2O + NADP + 3,4-dihydroxy-5-all-trans-nonaprenylbenzoate
Ubiquinone/menaquinone biosynthesis methyltransferase UbiE (EC 2.1.1.-)
  genes: PGSC0003DMP400054210
  S-Adenosyl-L-methionine + 2-methoxy-6-all trans-nonaprenyl-2-methoxy-1,4-benzoquinol <=> S-Adenosyl-homocysteine + H+ + 2-nonaprenyl-3-methyl-6-methoxy-1,4-benzoquinol

Class: Cofactors

MetaCyc pathways covered: ubiquinol-9 biosynthesis (eukaryotic)